Lipopolysaccharide biosynthesis in Bacteroides thetaiotaomicron ERR2221264
Subsystem of AGORA2 Bacteroides thetaiotaomicron ERR2221264, a genome-scale metabolic model of Bacteroides thetaiotaomicron ERR2221264, version 2.01. It holds 30 reactions and 13 genes.

reaction | equation | compartment | EC | gene rule | PMID
3-deoxy-D-manno-octulosonic-acid 8-phosphate synthease, reversible | D-Arabinose 5-phosphate + H2O + Phosphoenolpyruvate <=> 3-Deoxy-D-manno-octulosonate 8-phosphate + phosphate | cytosol | 2.5.1.55 | ERR2221264.contigs.RAST.CDS.4192 | -
3-deoxy-manno-octulosonate-8-phosphatase | H2O + 3-Deoxy-D-manno-octulosonate 8-phosphate => 3-Deoxy-D-manno-2-octulosonate + phosphate | cytosol | 3.1.3.45 | ERR2221264.contigs.RAST.CDS.770 or ERR2221264.contigs.RAST.CDS.3521 | -
3-deoxy-manno-octulosonate cytidylyltransferase | CTP + 3-Deoxy-D-manno-2-octulosonate => CMP-3-deoxy-D-manno-octulosonate + Diphosphate | cytosol | 2.7.7.38 | ERR2221264.contigs.RAST.CDS.425 | -
3-deoxy-D-manno-octulosonic acid transferase | CMP-3-deoxy-D-manno-octulosonate + KDO-lipid IV(A) <=> CMP + H+ + KDO(2)-lipid IV(A) | cytosol | 2.4.99.13 | - | -
Endotoxin Synthesis (lauroyl transferase) | Dodecanoyl-ACP (n-C12:0ACP) + KDO(2)-lipid IV(A) => acyl carrier protein + KDO(2)-lipid IV(A) with laurate | cytosol | 2.3.1.- | ERR2221264.contigs.RAST.CDS.4993 | -
Endotoxin Synthesis (myristoyl transferase) | KDO(2)-lipid IV(A) with laurate + Myristoyl-ACP (n-C14:0ACP) => acyl carrier protein + KDO(2)-lipid (A) | cytosol | 2.3.1.- | - | -
heptosyltransferase I (LPS core synthesis) | ADP-L-glycero-D-manno-heptose + KDO(2)-lipid (A) => ADP + H+ + heptosyl-kdo2-lipidA | cytosol | 2.4.1.- | - | -
heptosyltransferase II (LPS core synthesis) | ADP-L-glycero-D-manno-heptose + heptosyl-kdo2-lipidA => ADP + H+ + heptosyl-heptosyl-kdo2-lipidA | cytosol | 2.4.1.- | - | -
LPS heptose kinase I (LPS core synthesis) | ATP + heptosyl-heptosyl-kdo2-lipidA => ADP + H+ + phospho-heptosyl-heptosyl-kdo2-lipidA | cytosol | 2.7.1.166 | - | -
heptosyltransferase III (LPS core synthesis) | ADP-L-glycero-D-manno-heptose + phospho-heptosyl-heptosyl-kdo2-lipidA => ADP + H+ + heptosyl-phospho-heptosyl-heptosyl-kdo2-lipidA | cytosol | 2.4.1.- | - | -
LPS heptose kinase II (LPS core synthesis) | ATP + heptosyl-phospho-heptosyl-heptosyl-kdo2-lipidA => ADP + H+ + phospho-heptosyl-phospho-heptosyl-heptosyl-kdo2-lipidA | cytosol | 2.7.1.167 | - | -
3-deoxy-D-manno-octulosonic acid transferase III (LPS core biosynthesis) | CMP-3-deoxy-D-manno-octulosonate + phospho-heptosyl-phospho-heptosyl-heptosyl-kdo2-lipidA => CMP + H+ + kdo-phospho-heptosyl-phospho-heptosyl-heptosyl-kdo2-lipidA | cytosol | 2.4.99.12 | - | -
rhamnosyltransferase I (LPS core biosynthesis) | dTDP-L-rhamnose + kdo-phospho-heptosyl-phospho-heptosyl-heptosyl-kdo2-lipidA => dTDP + H+ + inner core oligosaccharide lipid A (E coli) | cytosol | 2.4.1.- | - | -
glucosyltransferase I (LPS core synthesis) | inner core oligosaccharide lipid A (E coli) + UDPglucose => glucosyl-inner core oligosaccharide lipid A + H+ + UDP | cytosol | 2.4.1.- | - | -
galactosyltransferase I (LPS core synthesis) | glucosyl-inner core oligosaccharide lipid A + UDPglucose => galactosyl-glucosyl-inner core oligosaccharide lipid A + H+ + UDP | cytosol | 2.4.1.- | - | -
glucosyltransferase II (LPS core synthesis) | galactosyl-glucosyl-inner core oligosaccharide lipid A + UDPglucose => glucosyl-galactosyl-glucosyl-inner core oligosaccharide lipid A + H+ + UDP | cytosol | 2.4.1.- | - | -
glucosyltransferase III (LPS core synthesis) | glucosyl-galactosyl-glucosyl-inner core oligosaccharide lipid A + UDPglucose => glucosyl-glucosyl-galactosyl-glucosyl-inner core oligosaccharide lipid A + H+ + UDP | cytosol | 2.4.1.- | - | -
heptosyltransferase IV (LPS core synthesis) | ADP-L-glycero-D-manno-heptose + glucosyl-glucosyl-galactosyl-glucosyl-inner core oligosaccharide lipid A => ADP + core oligosaccharide lipid A + H+ | cytosol | 2.4.1.56 | - | -
3-deoxy-D-manno-octulosonic acid transferase | CMP-3-deoxy-D-manno-octulosonate + 2,3,23-Tetrakis(beta-hydroxymyristoyl)-D-glucosaminyl-1,6-beta-D-glucosamine 1,4-bisphosphate => CMP + H+ + KDO-lipid IV(A) | cytosol | 2.4.99.12 | - | -
sedoheptulose 7-phosphate isomerase (reversible) | Sedoheptulose 7-phosphate <=> D-Glycero-D-manno-heptose 7-phosphate | cytosol | 5.3.1.- | - | -
D-glycero-D-manno-heptose 7-phosphate kinase | ATP + D-Glycero-D-manno-heptose 7-phosphate => ADP + D-Glycero-D-manno-heptose 1,7-bisphosphate + H+ | cytosol | 2.7.1.167, 2.7.7.70 | - | -
D-glycero-D-manno-heptose 1,7-bisphosphate phosphatase | D-Glycero-D-manno-heptose 1,7-bisphosphate + H2O => D-Glycero-D-manno-heptose 1-phosphate + phosphate | cytosol | 3.1.3.82, 3.1.3.83 | - | -
D-glycero-D-manno-hepose 1-phosphate adenyltransferase | ATP + D-Glycero-D-manno-heptose 1-phosphate + H+ => ADP-D-glycero-D-manno-heptose + Diphosphate | cytosol | 2.7.1.167, 2.7.7.70 | - | -
ADP-D-glycero-D-manno-heptose epimerase | ADP-D-glycero-D-manno-heptose => ADP-L-glycero-D-manno-heptose | cytosol | 5.1.3.20 | - | -
dTDP-4-dehydrorhamnose reductase, reversible | dTDP-4-dehydro-6-deoxy-L-mannose(2-) + H+ + NADPH <=> dTDP-L-rhamnose + NADP+ | cytosol | 1.1.1.133 | ERR2221264.contigs.RAST.CDS.448 or ERR2221264.contigs.RAST.CDS.1903 or ERR2221264.contigs.RAST.CDS.2870 or ERR2221264.contigs.RAST.CDS.102 | -
UDP-3-O-acetylglucosamine deacetylase | H2O + UDP-3-O-(3-hydroxytetradecanoyl)-N-acetylglucosamine => Acetate + UDP-3-O-(3-hydroxytetradecanoyl)-D-glucosamine | cytosol | 3.5.1.108 | - | -
UDP-3-O-(3-hydroxymyristoyl)glucosamine acyltransferase | (R)-3-Hydroxytetradecanoyl-[acyl-carrier protein] + UDP-3-O-(3-hydroxytetradecanoyl)-D-glucosamine => acyl carrier protein + H+ + UDP-2,3-bis(3-hydroxytetradecanoyl)glucosamine | cytosol | 2.3.1.191 | ERR2221264.contigs.RAST.CDS.5144 | -
Lipid A disaccaride synthase | 2,3-Bis(3-hydroxytetradecanoyl)-beta-D-glucosaminyl 1-phosphate + UDP-2,3-bis(3-hydroxytetradecanoyl)glucosamine => H+ + Lipid A Disaccharide + UDP | cytosol | 2.4.1.182 | ERR2221264.contigs.RAST.CDS.3998 | -
Tetraacyldisaccharide 4kinase | ATP + Lipid A Disaccharide => ADP + H+ + 2,3,23-Tetrakis(beta-hydroxymyristoyl)-D-glucosaminyl-1,6-beta-D-glucosamine 1,4-bisphosphate | cytosol | 2.7.1.130 | ERR2221264.contigs.RAST.CDS.1754 | -
UDP-sugar hydrolase | H2O + UDP-2,3-bis(3-hydroxytetradecanoyl)glucosamine => 2 H+ + 2,3-Bis(3-hydroxytetradecanoyl)-beta-D-glucosaminyl 1-phosphate + UMP | cytosol | 3.6.1.45 | ERR2221264.contigs.RAST.CDS.1329 | -